# Exopolysaccharide biosynthesis - Methanobrevibacter olleyae
KEGG pathway mol00543
Organism: Methanobrevibacter olleyae (Prokaryotes > Archaea > Methanobacteriota > Methanobrevibacter)
Projected from a reference pathway through KEGG orthologs, so not all of it need apply to this organism.
Class: Metabolism > Glycan biosynthesis and metabolism

Extracellular polysaccharides or exopolysaccharides (EPS) are diverse macromolecules synthesized by microorganisms and secreted into the surrounding environment. Major parts of biofilms for bacterial communities are formed by exopolysaccharides, such as colonic acid, alginate, Psl polysaccharide, poly-N-acetyl-glucosamine and vibrio polysaccharide. Other examples of EPSs include amylovoran and stewartan in plant-pathogenic bacteria, as well as industrially used xanthan.

## Genes
- YLM1_1059: serine O-acetyltransferase CysE [K00640; EC 2.3.1.30]
